Organism: Corallococcus interemptor. Proteins placed by automatic annotation (unreviewed entries).

Sub-pathway: protein N(6)-(lipoyl)lysine from octanoyl-[acyl-carrier-protein]
Step 1 of 2: lipoyl(octanoyl) transferase (EC 2.3.1.181). Genes: lipB (D7X96_31475, A0A3A8Q3M1)
  octanoyl-[ACP] + L-lysyl-[protein] = N(6)-octanoyl-L-lysyl-[protein] + holo-[ACP] + H(+) [RHEA:17665]
Step 2 of 2: lipoyl synthase (EC 2.8.1.8). Genes: lipA (D7X96_31460, A0A3A8PYD5)
  [[Fe-S] cluster scaffold protein carrying a second [4Fe-4S](2+) cluster] + N(6)-octanoyl-L-lysyl-[protein] + 2 oxidized [2Fe-2S]-[ferredoxin] + 2 S-adenosyl-L-methionine + 4 H(+) = [[Fe-S] cluster scaffold protein] + N(6)-[(R)-dihydrolipoyl]-L-lysyl-[protein] + 4 Fe(3+) + 2 hydrogen sulfide + 2 5'-deoxyadenosine + 2 L-methionine + 2 reduced [2Fe-2S]-[ferredoxin] [RHEA:16585]

Pathway: protein lipoylation via endogenous pathway (protein modification) in Corallococcus interemptor.
